D-ribose degradation in Litomosoides sigmodontis

Class: Carbohydrate metabolism. Proteins placed by automatic annotation (unreviewed entries).

Sub-pathway: D-ribose 5-phosphate from beta-D-ribopyranose
Step 2 of 2: ribokinase (EC 2.7.1.15). Genes: NLS_LOCUS6651 (A0A3P6T8L6)
  D-ribose + ATP = D-ribose 5-phosphate + ADP + H(+) [RHEA:13697]
